Biosynthesis of various plant secondary metabolites - Microbacterium sufflavum
KEGG pathway msuf00999
Organism: Microbacterium sufflavum (Prokaryotes > Bacteria > Actinomycetota > Microbacterium)
The steps and any description are KEGG's general ones. This genome's genes are matched to them by orthology.
Only part of this genome's gene assignments is listed here.
Class: Metabolism > Biosynthesis of other secondary metabolites

Reactions
L-Methionine => S-Adenosyl-L-methionine. Orthophosphate + Diphosphate + S-Adenosyl-L-methionine <=> ATP + L-Methionine + H2O (R00177, EC 2.5.1.6). Catalysed by S-adenosylmethionine synthetase: metK (KV394_13855).
